Organism: Vanilla planifolia
Source: MapMan bin assignment (PLAZA 5.0)

Genes assigned to this bin (1):
- HPP92_018040

MapMan bin: Vesicle trafficking > post-Golgi trafficking > clathrin coated vesicle (CCV) machinery > TPLATE cargo co-adaptor complex > component TASH3
Identifier: 22.3.1.7.5
Parent bin: Vesicle trafficking > post-Golgi trafficking > clathrin coated vesicle (CCV) machinery > TPLATE cargo co-adaptor complex
